One subsystem of Path2Models BMID000000142009, a genome-scale metabolic model of Aeropyrum pernix (strain ATCC 700893 / DSM 11879 / JCM 9820 / NBRC 100138 / K1): 12 reactions and 17 genes.
The model assigns no subsystems; reactions are grouped by the KEGG pathway of their KEGG reaction, so a group may be only a fragment of its pathway. Arrows are two-way because the pipeline did not curate directions.

1. ATP:L-aspartate 4-phosphotransferase, EC 2.7.2.4
   ATP + L-aspartate(1-) <-> 4-phosphonato-L-aspartic acid(2-) + ADP  (intracellular)
   Genes: APE_1140_1 or MetaCyc_GJD6_793_MONOMER

2. L-Aspartate-4-semialdehyde:NADP+ oxidoreductase (phosphorylating), EC 1.2.1.11
   H(+) + 4-phosphonato-L-aspartic acid(2-) + NADPH <-> L-aspartate 4-semialdehyde + NADP(+) + phosphate  (intracellular)
   Genes: asd [APE_1143] or MetaCyc_GJD6_794_MONOMER

3. L-Homoserine:NAD+ oxidoreductase, EC 1.1.1.3
   H(+) + NADH(2-) + L-aspartate 4-semialdehyde <-> L-homoserine zwitterion + NAD(+)  (intracellular)
   Genes: APE_1144_1

4. L-homoserine:NADP+ oxidoreductase, EC 1.1.1.3
   H(+) + L-aspartate 4-semialdehyde + NADPH <-> L-homoserine zwitterion + NADP(+)  (intracellular)
   Genes: APE_1144_1 or MetaCyc_GJD6_795_MONOMER

5. LysW-gamma-L-alpha-aminoadipate 6-semialdehyde:NADP+ 6-oxidoreductase (phosphorylating), EC 1.2.1.-
   H(+) + LysW-gamma-L-alpha-aminoadipyl 6-phosphate + NADPH <-> 2 H(+) + LysW-gamma-L-alpha-aminoadipate 6-semialdehyde + NADP(+) + phosphate  (intracellular)
   Genes: argC [APE_1462]

6. LysW-gamma-L-lysine:2-oxoglutarate 6-aminotransferase, EC 2.6.1.-
   H(+) + LysW-gamma-L-lysine + 2-oxoglutarate <-> LysW-gamma-L-alpha-aminoadipate 6-semialdehyde + L-glutamate  (intracellular)
   Genes: APE_RS04955 [APE_1464]

7. L-aspartate-4-semialdehyde hydro-lyase [adding pyruvate and cyclizing; (2S,4S)-4-hydroxy-2,3,4,5-tetrahydrodipicolinate-forming], EC 4.3.3.-, 4.3.3.7
   pyruvate + L-aspartate 4-semialdehyde <-> H(+) + H2O + (4S)-4-hydroxy-2,3,4,5-tetrahydro-(2S)-dipicolinate  (intracellular)
   Genes: APE_1023_1 or MetaCyc_GJD6_738_MONOMER

8. LysW-gamma-L-lysine carboxypeptidase
   H(+) + LysW-gamma-L-lysine + H2O <-> alpha-Aminoadipate carrier protein LysW + L-lysinium(1+)  (intracellular)
   Genes: APE_1467_1

9. LysW:L-2-aminoadipate ligase (ADP-forming), EC 6.3.2.-
   alpha-Aminoadipate carrier protein LysW + L-2-aminoadipate + ATP <-> LysW-gamma-L-alpha-aminoadipate + ADP + phosphate  (intracellular)
   Genes: lysX [APE_1463]

10. ATP:LysW-gamma-L-alpha-aminoadipate 6-phosphotransferase, EC 2.7.2.-
   H(+) + LysW-gamma-L-alpha-aminoadipate + ATP <-> LysW-gamma-L-alpha-aminoadipyl 6-phosphate + ADP  (intracellular)
   Genes: APE_1461_1

11. N-Succinyl-LL-2,6-diaminoheptanedioate amidohydrolase, EC 3.5.1.18
   succinate(2-) + (2S,6S)-2,6-diaminopimelic acid dizwitterion <-> N-(3-carboxylatopropionyl)-LL-2,6-diaminopimelate(2-) + H2O  (intracellular)
   Genes: APE_0632_1 or APE_RS06445 [APE_1917] or MetaCyc_GJD6_468_MONOMER

12. 2-Hydroxybutane-1,2,4-tricarboxylate hydro-lyase, EC 4.2.1.114, 4.2.1.36, 4.2.1.79
   H2O + but-1-ene-1,2,4-tricarboxylate <-> (2R)-homocitrate  (intracellular)
   Genes: APE_1618_1

Subsystem: Lysine biosynthesis